# Cagra.0805s0019 targets

Organism: Capsella grandiflora
Source: PlantRegMap
Method: promoter scan with the factor's binding motif, no further support

Genes with the motif in their promoter (142):
Cagra.2350s0025, Cagra.3467s0006, Cagra.1582s0011, Cagra.6160s0018, Cagra.1671s0228, Cagra.2238s0003, Cagra.4153s0021, Cagra.0666s0016, Cagra.4476s0001, Cagra.0239s0039, Cagra.0239s0038, Cagra.1671s0299, Cagra.6372s0008, Cagra.2238s0039, Cagra.10374s0004, Cagra.4978s0002, Cagra.0026s0041, Cagra.11298s0001, Cagra.1060s0004, Cagra.1216s0004, Cagra.9143s0001, Cagra.0456s0016, Cagra.0495s0006, Cagra.13475s0002, Cagra.5414s0062,
Cagra.1671s0175, Cagra.0834s0009, Cagra.1536s0005, Cagra.14303s0003, Cagra.1626s0005, Cagra.6814s0002, Cagra.0891s0011, Cagra.1561s0067, Cagra.3181s0016, Cagra.1595s0028, Cagra.3356s0079, Cagra.8287s0003, Cagra.0402s0069, Cagra.4894s0026, Cagra.0914s0017, Cagra.0664s0019, Cagra.14900s0004, Cagra.3373s0020, Cagra.3132s0006, Cagra.2961s0005, Cagra.1399s0005, Cagra.0352s0012, Cagra.1361s0027, Cagra.0686s0054, Cagra.0248s0059,
Cagra.0578s0013, Cagra.20508s0001, Cagra.1390s0023, Cagra.4395s0210, Cagra.6942s0043, Cagra.0834s0030, Cagra.0686s0053, Cagra.0605s0007, Cagra.2172s0003, Cagra.20893s0006, Cagra.0454s0001, Cagra.0605s0045, Cagra.0578s0077, Cagra.1383s0027, Cagra.7454s0001, Cagra.0239s0050, Cagra.13209s0001, Cagra.0003s0030, Cagra.0568s0079, Cagra.1150s0022, Cagra.5478s0004, Cagra.0228s0044, Cagra.3467s0002, Cagra.0454s0002, Cagra.0897s0035,
Cagra.0001s0001, Cagra.4894s0025, Cagra.1632s0022, Cagra.0068s0004, Cagra.2356s0009, Cagra.0239s0067, Cagra.7167s0003, Cagra.10613s0001, Cagra.1310s0011, Cagra.0802s0005, Cagra.1148s0001, Cagra.2231s0022, Cagra.7094s0003, Cagra.2481s0012, Cagra.0664s0018, Cagra.2848s0056, Cagra.4072s0001, Cagra.7094s0004, Cagra.1561s0065, Cagra.12963s0005, Cagra.0158s0002, Cagra.1399s0009, Cagra.0120s0002, Cagra.0824s0020, Cagra.0570s0006,
Cagra.0568s0103, Cagra.0277s0017, Cagra.11896s0002, Cagra.6745s0012, Cagra.25413s0001, Cagra.2438s0010, Cagra.1390s0024, Cagra.13424s0010, Cagra.0686s0045, Cagra.6748s0009, Cagra.2961s0006, Cagra.3514s0006, Cagra.0594s0013, Cagra.8632s0011, Cagra.1508s0080, Cagra.5647s0032, Cagra.0342s0053, Cagra.3467s0005, Cagra.0542s0041, Cagra.4497s0016, Cagra.0698s0008, Cagra.1889s0012, Cagra.1365s0035, Cagra.0888s0010, Cagra.6160s0017,
Cagra.12787s0001, Cagra.0635s0037, Cagra.5770s0002, Cagra.1535s0008, Cagra.0043s0004, Cagra.30460s0001, Cagra.0664s0005, Cagra.16341s0001, Cagra.3501s0011, Cagra.2794s0002, Cagra.0495s0001, Cagra.0686s0051, Cagra.0248s0044, Cagra.3055s0004, Cagra.1561s0068, Cagra.11801s0001, Cagra.1912s0009
